Pathway: Synaptic vesicle cycle - Phodopus roborovskii (desert hamster)
KEGG pathway prob04721
Organism: Phodopus roborovskii (desert hamster) (Eukaryotes > Animals > Mammals > Rodents)
Genes are placed on KEGG's reference pathway by orthology. The organism may not use every step.
Class: Organismal Systems > Nervous system

Interactions and regulation (reference wiring, genes placed by orthology):
  Key: -> activation, -| inhibition, => induced expression, =| repressed expression, --- binding, -+- dissociation, ..> indirect effect, -/- lost interaction, ... state change.
  Clta/Cltb/Cltc --- Ap2a1 group (Ap2a1, Ap2a2, Ap2b1, Ap2m1, Ap2s1)
  Rab3a --- Rims1
  Stxbp1 --- Stx1a group (Stx1a, Stx1b, Stx3, Stx2, 127218131 [STX1B_2_3])
  Stx1a group --- Snap25
  Vamp2 --- Stx1a group
  Calcium cation --- Syt1
  Stx1a group --- Vamp2

Genes:
  Dnm1 (127222762): dynamin-1 [K01528; EC 3.6.5.5]
  Dnm3 (127223485): dynamin-3 isoform X1 [K01528; EC 3.6.5.5]
  Atp6v1h (127231880): V-type H+-transporting ATPase subunit H [K02144]
  Atp6v1a (127227190): V-type proton ATPase catalytic subunit A [K02145; EC 7.1.2.2]
  Atp6v0d2 (127232348): V-type H+-transporting ATPase subunit d [K02146]
  Atp6v0d1 (127234646): V-type H+-transporting ATPase subunit d [K02146]
  Atp6v1b1 (127214721): V-type H+-transporting ATPase subunit B [K02147]
  Atp6v1b2 (127220198): V-type H+-transporting ATPase subunit B [K02147]
  Atp6v1c1 (127235208): V-type H+-transporting ATPase subunit C [K02148]
  Atp6v1c2 (127237596): V-type H+-transporting ATPase subunit C [K02148]
  Atp6v1d (127230901): V-type H+-transporting ATPase subunit D [K02149]
  Atp6v1e2 (127214921): V-type H+-transporting ATPase subunit E [K02150]
  Atp6v1e1 (127236161): V-type H+-transporting ATPase subunit E [K02150]
  Atp6v1f (127215388): V-type H+-transporting ATPase subunit F [K02151]
  Atp6v1g3 (127221192): V-type H+-transporting ATPase subunit G [K02152]
  Atp6v1g2 (127224350): V-type H+-transporting ATPase subunit G [K02152]
  Atp6v1g1 (127224874): V-type H+-transporting ATPase subunit G [K02152]
  127225910: V-type H+-transporting ATPase subunit G [K02152]
  Atp6v0e1 (127219453): V-type H+-transporting ATPase subunit e [K02153]
  Atp6v0e2 (127235725): V-type H+-transporting ATPase subunit e [K02153]
  Atp6v0a4 (127214243): V-type H+-transporting ATPase subunit a [K02154]
  Atp6v0a1 (127216415): V-type H+-transporting ATPase subunit a [K02154]
  Tcirg1 (127228613): V-type H+-transporting ATPase subunit a [K02154]
  Atp6v0a2 (127237042): V-type H+-transporting ATPase subunit a [K02154]
  Atp6v0c (127219576): V-type H+-transporting ATPase 16kDa proteolipid subunit [K02155]
  127229997: V-type H+-transporting ATPase 16kDa proteolipid subunit [K02155]
  Atp6v0b (127225241): V-type H+-transporting ATPase 21kDa proteolipid subunit [K03661]
  127229890: voltage-dependent calcium channel P/Q type alpha-1A [K04344]
  Stx1a (127236986): syntaxin 1A [K04560]
  Clta (127224609): clathrin light chain A [K04644]
  Cltb (127229212): clathrin light chain B [K04645]
  Cltc (127224510): clathrin heavy chain [K04646]
  Cacna1b (127222557): voltage-dependent N-type calcium channel subunit alpha-1B [K04849]
  Slc6a1 (127236174): solute carrier family 6 (neurotransmitter transporter, GABA) member 1 [K05034]
  Slc6a2 (127230008): solute carrier family 6 (neurotransmitter transporter, noradrenalin) member 2 [K05035]
  Slc6a3 (127220860): solute carrier family 6 (neurotransmitter transporter, dopamine) member 3 [K05036]
  Slc6a4 (127218881): solute carrier family 6 (neurotransmitter transporter, serotonin) member 4 [K05037]
  Slc6a5 (127213670): solute carrier family 6 (neurotransmitter transporter, glycine) member 5/9 [K05038]
  Slc6a9 (127225237): solute carrier family 6 (neurotransmitter transporter, glycine) member 5/9 [K05038]
  Slc6a11 (127236173): solute carrier family 6 (neurotransmitter transporter, GABA) member 11 [K05044]
  Slc6a12 (127236137): solute carrier family 6 (neurotransmitter transporter, betaine/GABA) member 12 [K05045]
  Slc6a13 (127236139): solute carrier family 6 (neurotransmitter transporter, GABA) member 13 [K05046]
  Slc1a1 (127233303): excitatory amino acid transporter 3 [K05612]
  Slc1a2 (127222173): solute carrier family 1 (glial high affinity glutamate transporter), member 2 [K05613]
  Slc1a3 (127220630): solute carrier family 1 (glial high affinity glutamate transporter), member 3 [K05614]
  Slc1a6 (127216681): solute carrier family 1 (high affinity glutamate/aspartate transporter), member 6 [K05617]
  Slc1a7 (127225128): solute carrier family 1 (glutamate transporter), member 7 [K05618]
  Nsf (127217621): vesicle-fusing ATPase isoform X1 [K06027; EC 3.6.4.6]
  Rab3a (127217211): Ras-related protein Rab-3A [K07882]
  Slc18a1 (127220199): MFS transporter, DHA1 family, solute carrier family 18 (vesicular amine transporter), member A1/2 [K08155]
  Slc18a2 (127233348): MFS transporter, DHA1 family, solute carrier family 18 (vesicular amine transporter), member A1/2 [K08155]
  127218131: syntaxin 1B/2/3 [K08486]
  Stx1b (127228403): syntaxin 1B/2/3 [K08486]
  Stx3 (127228880): syntaxin 1B/2/3 [K08486]
  Stx2 (127236934): syntaxin 1B/2/3 [K08486]
  Ap2a1 (127213922): AP-2 complex subunit alpha [K11824]
  Ap2a2 (127228553): AP-2 complex subunit alpha [K11824]
  Ap2b1 (127218639): AP-2 complex subunit beta-1 [K11825]
  Ap2m1 (127226967): AP-2 complex subunit mu-1 [K11826]
  Ap2s1 (127238354): AP-2 complex subunit sigma-1 [K11827]
  Slc17a7 (127213716): vesicular glutamate transporter 1 [K12302]
  Slc17a6 (127213833): vesicular glutamate transporter 2 [K12302]
  Slc17a8 (127237877): vesicular glutamate transporter 3 [K12302]
  Vamp2 (127219084): vesicle-associated membrane protein 2 [K13504]
  Slc18a3 (127235354): MFS transporter, DHA1 family, solute carrier family 18 (vesicular acetylcholine transporter), member A3 [K14636]
  Slc32a1 (127224425): vesicular inhibitory amino acid transporter [K15015]
  Syt1 (127237966): synaptotagmin-1 [K15290]
  Rims1 (127236603): regulating synaptic membrane exocytosis protein 1 [K15291]
  Stxbp1 (127222788): syntaxin-binding protein 1 [K15292]
  Unc13a (127217226): protein unc-13 A/B/C [K15293]
  Unc13b (127224585): protein unc-13 A/B/C [K15293]
  Unc13c (127231973): protein unc-13 A/B/C [K15293]
  Cplx2 (127229220): complexin-1/2 [K15294]
  Cplx1 (127232077): complexin-1/2 [K15294]
  Cplx3 (127231811): complexin-3/4 [K15295]
  Cplx4 (127234240): complexin-3/4 [K15295]
  Napa (127238568): alpha-soluble NSF attachment protein [K15296]
  Snap25 (127221383): synaptosomal-associated protein 25 [K18211]
  Dnm2 (127231280): dynamin-2 isoform X1 [K23484; EC 3.6.5.5]
